Organism: Himantopus himantopus. Proteins placed by automatic annotation (unreviewed entries).

Member: 3-hydroxyacyl-[acyl-carrier-protein] dehydratase (EC 4.2.1.59); 3-oxoacyl-[acyl-carrier-protein] reductase (EC 1.1.1.100); beta-ketoacyl-[acyl-carrier-protein] synthase I (EC 2.3.1.41); [acyl-carrier-protein] S-malonyltransferase (EC 2.3.1.39); enoyl-[acyl-carrier-protein] reductase (NADPH, Re-specific) (EC 1.3.1.39); enoyl-[acyl-carrier-protein] reductase (EC 1.3.1.104); oleoyl-[acyl-carrier-protein] hydrolase (EC 3.1.2.14); [acyl-carrier-protein] S-acetyltransferase (EC 2.3.1.38). Genes: Fasn (HIMHIM_R15151, A0A7L1L4L7)
  a (3R)-hydroxyacyl-[ACP] = a (2E)-enoyl-[ACP] + H2O [RHEA:13097]
  (3R)-hydroxydecanoyl-[ACP] = (2E)-decenoyl-[ACP] + H2O [RHEA:41860]
  a (3R)-hydroxyacyl-[ACP] + NADP(+) = a 3-oxoacyl-[ACP] + NADPH + H(+) [RHEA:17397]
  a fatty acyl-[ACP] + malonyl-[ACP] + H(+) = a 3-oxoacyl-[ACP] + holo-[ACP] + CO2 [RHEA:22836]
  holo-[ACP] + malonyl-CoA = malonyl-[ACP] + CoA [RHEA:41792]
  tetradecanoyl-[ACP] + malonyl-[ACP] + H(+) = 3-oxohexadecanoyl-[ACP] + holo-[ACP] + CO2 [RHEA:41900]
  dodecanoyl-[ACP] + malonyl-[ACP] + H(+) = 3-oxotetradecanoyl-[ACP] + holo-[ACP] + CO2 [RHEA:41884]
  octanoyl-[ACP] + malonyl-[ACP] + H(+) = 3-oxodecanoyl-[ACP] + holo-[ACP] + CO2 [RHEA:41852]
  hexanoyl-[ACP] + malonyl-[ACP] + H(+) = 3-oxooctanoyl-[ACP] + holo-[ACP] + CO2 [RHEA:41836]
  decanoyl-[ACP] + malonyl-[ACP] + H(+) = 3-oxododecanoyl-[ACP] + holo-[ACP] + CO2 [RHEA:41868]
  butanoyl-[ACP] + malonyl-[ACP] + H(+) = 3-oxohexanoyl-[ACP] + holo-[ACP] + CO2 [RHEA:41820]
  a 2,3-saturated acyl-[ACP] + NADP(+) = a (2E)-enoyl-[ACP] + NADPH + H(+) [RHEA:22564]
  (3R)-hydroxyhexadecanoyl-[ACP] = (2E)-hexadecenoyl-[ACP] + H2O [RHEA:41908]
  (3R)-hydroxydodecanoyl-[ACP] = (2E)-dodecenoyl-[ACP] + H2O [RHEA:41876]
  (3R)-hydroxyhexanoyl-[ACP] = (2E)-hexenoyl-[ACP] + H2O [RHEA:41828]
  3-oxodecanoyl-[ACP] + NADPH + H(+) = (3R)-hydroxydecanoyl-[ACP] + NADP(+) [RHEA:41856]
  (2E)-butenoyl-[ACP] + NADPH + H(+) = butanoyl-[ACP] + NADP(+) [RHEA:41812]
  3-oxohexadecanoyl-[ACP] + NADPH + H(+) = (3R)-hydroxyhexadecanoyl-[ACP] + NADP(+) [RHEA:41904]
  3-oxobutanoyl-[ACP] + NADPH + H(+) = (3R)-hydroxybutanoyl-[ACP] + NADP(+) [RHEA:41804]
  (3R)-hydroxyoctanoyl-[ACP] = (2E)-octenoyl-[ACP] + H2O [RHEA:41844]
  3-oxohexanoyl-[ACP] + NADPH + H(+) = (3R)-hydroxyhexanoyl-[ACP] + NADP(+) [RHEA:41824]
  hexadecanoyl-[ACP] + malonyl-[ACP] + H(+) = 3-oxooctadecanoyl-[ACP] + holo-[ACP] + CO2 [RHEA:41916]
  (3R)-hydroxybutanoyl-[ACP] = (2E)-butenoyl-[ACP] + H2O [RHEA:41808]
  3-oxooctanoyl-[ACP] + NADPH + H(+) = (3R)-hydroxyoctanoyl-[ACP] + NADP(+) [RHEA:41840]
  (3R)-hydroxytetradecanoyl-[ACP] = (2E)-tetradecenoyl-[ACP] + H2O [RHEA:41892]
  acetyl-[ACP] + malonyl-[ACP] + H(+) = 3-oxobutanoyl-[ACP] + holo-[ACP] + CO2 [RHEA:41800]
  3-oxotetradecanoyl-[ACP] + NADPH + H(+) = (3R)-hydroxytetradecanoyl-[ACP] + NADP(+) [RHEA:41888]
  3-oxododecanoyl-[ACP] + NADPH + H(+) = (3R)-hydroxydodecanoyl-[ACP] + NADP(+) [RHEA:41872]
  (2E)-tetradecenoyl-[ACP] + NADPH + H(+) = tetradecanoyl-[ACP] + NADP(+) [RHEA:41896]
  (2E)-octenoyl-[ACP] + NADPH + H(+) = octanoyl-[ACP] + NADP(+) [RHEA:41848]
  (3R)-hydroxyoctadecanoyl-[ACP] = (2E)-octadecenoyl-[ACP] + H2O [RHEA:41924]
  (2E)-decenoyl-[ACP] + NADPH + H(+) = decanoyl-[ACP] + NADP(+) [RHEA:41864]
  (2E)-dodecenoyl-[ACP] + NADPH + H(+) = dodecanoyl-[ACP] + NADP(+) [RHEA:41880]
  hexadecanoyl-[ACP] + H2O = hexadecanoate + holo-[ACP] + H(+) [RHEA:41932]
  holo-[ACP] + acetyl-CoA = acetyl-[ACP] + CoA [RHEA:41788]
  tetradecanoyl-[ACP] + H2O = tetradecanoate + holo-[ACP] + H(+) [RHEA:30123]
  (2E)-octadecenoyl-[ACP] + NADPH + H(+) = octadecanoyl-[ACP] + NADP(+) [RHEA:41928]
  3-oxooctadecanoyl-[ACP] + NADPH + H(+) = (3R)-hydroxyoctadecanoyl-[ACP] + NADP(+) [RHEA:41920]
  (2E)-hexenoyl-[ACP] + NADPH + H(+) = hexanoyl-[ACP] + NADP(+) [RHEA:41832]
  (2E)-hexadecenoyl-[ACP] + NADPH + H(+) = hexadecanoyl-[ACP] + NADP(+) [RHEA:41912]
Member: [acyl-carrier-protein] S-malonyltransferase (EC 2.3.1.39). Genes: Mcat (HIMHIM_R06769, A0A7L1LN60), Rads1 (HIMHIM_R11874, A0A7L1LPG5)
  holo-[ACP] + malonyl-CoA = malonyl-[ACP] + CoA [RHEA:41792]
Member: very-long-chain (3R)-3-hydroxyacyl-CoA dehydratase (EC 4.2.1.134). Genes: Hacd4 (HIMHIM_R02818, A0A7L1KTE1), Hacd2 (HIMHIM_R02462, A0A7L1KVB9), Hacd3 (HIMHIM_R00686, A0A7L1KVW2), Hacd1 (HIMHIM_R05757, A0A7L1LFD2)
  a very-long-chain (3R)-3-hydroxyacyl-CoA = a very-long-chain (2E)-enoyl-CoA + H2O [RHEA:45812]
  (3R)-hydroxyhexadecanoyl-CoA = (2E)-hexadecenoyl-CoA + H2O [RHEA:39159]

Pathway: fatty acid biosynthesis (lipid metabolism) in Himantopus himantopus.
